Exopolysaccharide biosynthesis - Actinacidiphila reveromycinica
KEGG pathway arev00543
Organism: Actinacidiphila reveromycinica (Prokaryotes > Bacteria > Actinomycetota > Actinacidiphila)
The steps and any description are KEGG's general ones. This genome's genes are matched to them by orthology.
Class: Metabolism > Glycan biosynthesis and metabolism

[Genes]
- RVR_7181: UDP-GlcNAc:undecaprenyl-phosphate/decaprenyl-phosphate GlcNAc-1-phosphate transferase [K02851; EC 2.7.8.33, 2.7.8.35]
